Organism: Streptomyces subrutilus. Proteins placed by automatic annotation (unreviewed entries).

Sub-pathway: L-threonine from L-aspartate
Step 1 of 5: aspartate kinase (EC 2.7.2.4). Genes: BGK67_15935 (A0A1E5PSS2), CP968_15640 (A0A5P2UME0)
  L-aspartate + ATP = 4-phospho-L-aspartate + ADP [RHEA:23776]
Step 2 of 5: aspartate-semialdehyde dehydrogenase (EC 1.2.1.11). Genes: asd (BGK67_12265, A0A1E5PR53), asd (CP968_21865, A0A5P2UN99)
  L-aspartate 4-semialdehyde + phosphate + NADP(+) = 4-phospho-L-aspartate + NADPH + H(+) [RHEA:24284]
Step 3 of 5: homoserine dehydrogenase (EC 1.1.1.3). Genes: BGK67_22515 (A0A1E5Q241), CP968_11030 (A0A5P2UWZ2)
  L-homoserine + NAD(+) = L-aspartate 4-semialdehyde + NADH + H(+) [RHEA:15757]
  L-homoserine + NADP(+) = L-aspartate 4-semialdehyde + NADPH + H(+) [RHEA:15761]
Step 4 of 5: homoserine kinase (EC 2.7.1.39). Genes: thrB (BGK67_22525, A0A1E5PW56), thrB (CP968_11020, A0A5P2UI85)
  L-homoserine + ATP = O-phospho-L-homoserine + ADP + H(+) [RHEA:13985]
Step 5 of 5: threonine synthase (EC 4.2.3.1). Genes: BGK67_22520 (A0A1E5PWA2), CP968_11025 (A0A5P2UK20)
  O-phospho-L-homoserine + H2O = L-threonine + phosphate [RHEA:10840]

Pathway: L-threonine biosynthesis (amino-acid biosynthesis) in Streptomyces subrutilus.
